Pathway: Riboflavin metabolism - Sugiyamaella lignohabitans
KEGG pathway slb00740
Organism: Sugiyamaella lignohabitans (Eukaryotes > Fungi > Ascomycetes > Dipodascomycetes)
Projected from a reference pathway through KEGG orthologs, so not all of it need apply to this organism.
Class: Metabolism > Metabolism of cofactors and vitamins

Riboflavin biosynthesis, fungi, GTP => riboflavin/FMN/FAD (module M00911, partly present):
(1) GTP => 2,5-Diamino-6-(5-phospho-D-ribosylamino)pyrimidin-4(3H)-one. GTP + 4 H2O <=> Formate + 2,5-Diamino-6-(5-phospho-D-ribosylamino)pyrimidin-4(3H)-one + 2 Orthophosphate (R00425, EC 3.5.4.25). Catalysed by GTP cyclohydrolase II: RIB1 (AWJ20_4412).
(2) 2,5-Diamino-6-(5-phospho-D-ribosylamino)pyrimidin-4(3H)-one => 2,5-Diamino-6-(5-phospho-D-ribitylamino)pyrimidin-4(3H)-one. 2,5-Diamino-6-(5-phospho-D-ribosylamino)pyrimidin-4(3H)-one + NADH + H+ <=> 2,5-Diamino-6-(5-phospho-D-ribitylamino)pyrimidin-4(3H)-one + NAD+ (R09375, EC 1.1.1.302). Catalysed by 2,5-diamino-6-(ribosylamino)-4(3H)-pyrimidinone 5'-phosphate reductase: RIB7 (AWJ20_3203). Alternatively: 2,5-Diamino-6-(5-phospho-D-ribosylamino)pyrimidin-4(3H)-one + NADPH + H+ <=> 2,5-Diamino-6-(5-phospho-D-ribitylamino)pyrimidin-4(3H)-one + NADP+ (R09376, EC 1.1.1.302). Catalysed by 2,5-diamino-6-(ribosylamino)-4(3H)-pyrimidinone 5'-phosphate reductase: RIB7.
(3) 2,5-Diamino-6-(5-phospho-D-ribitylamino)pyrimidin-4(3H)-one => 5-Amino-6-(5'-phospho-D-ribitylamino)uracil. 2,5-Diamino-6-(5-phospho-D-ribitylamino)pyrimidin-4(3H)-one + H2O <=> 5-Amino-6-(5'-phospho-D-ribitylamino)uracil + Ammonia (R09377). Catalysed by tRNA pseudouridine32 synthase / 2,5-diamino-6-(5-phospho-D-ribitylamino)-pyrimidin-4(3H)-one deaminase: RIB2 (AWJ20_700).
(4) 5-Amino-6-(5'-phospho-D-ribitylamino)uracil => 5-Amino-6-(1-D-ribitylamino)uracil. Reaction R07280. No gene is listed for this step.
(5) New starting compound: D-Ribulose 5-phosphate => L-3,4-Dihydroxybutan-2-one 4-phosphate. D-Ribulose 5-phosphate <=> L-3,4-Dihydroxybutan-2-one 4-phosphate + Formate (R07281, EC 4.1.99.12). Catalysed by 3,4-dihydroxy 2-butanone 4-phosphate synthase: RIB3 (AWJ20_1757).
(6) 5-Amino-6-(1-D-ribitylamino)uracil + L-3,4-Dihydroxybutan-2-one 4-phosphate => 6,7-Dimethyl-8-(D-ribityl)lumazine. Reaction R04457. No gene is listed for this step.
(7) 6,7-Dimethyl-8-(D-ribityl)lumazine => Riboflavin. 2 6,7-Dimethyl-8-(D-ribityl)lumazine <=> Riboflavin + 5-Amino-6-(1-D-ribitylamino)uracil (R00066, EC 2.5.1.9). Catalysed by riboflavin synthase: RIB5 (AWJ20_445).
(8) Riboflavin => FMN. ATP + Riboflavin <=> ADP + FMN (R00549, EC 2.7.1.26). Catalysed by riboflavin kinase: FMN1 (AWJ20_341).
(9) FMN => FAD. Reaction R00161. No gene is listed for this step.

Further reactions:
* FMN => Riboflavin. FMN + H2O <=> Riboflavin + Orthophosphate (R00548, EC 3.1.3.2). Catalysed by acid phosphatase: PHO11 (AWJ20_1107).
